Organism: Oryza sativa ssp. japonica
Source: MapMan bin assignment (PLAZA 5.0)

Genes assigned to this bin (1):
- LOC4346951 (AUGMIN subunit 5)

MapMan bin: Cytoskeleton organisation > microtubular network > microtubule Tubulin heterodimer formation > Augmin gamma-Tubulin Ring Complex recruiting complex > component AUG5
Identifier: 20.1.2.2.5
Parent bin: Cytoskeleton organisation > microtubular network > microtubule Tubulin heterodimer formation > Augmin gamma-Tubulin Ring Complex recruiting complex
